Organism: Thiohalocapsa marina. Proteins placed by automatic annotation (unreviewed entries).

Member: methylisocitrate lyase (EC 4.1.3.30). Genes: prpB (F2Q65_14995, A0A5M8FKC2)
  (2S,3R)-3-hydroxybutane-1,2,3-tricarboxylate = pyruvate + succinate [RHEA:16809]

Pathway: propanoate degradation (organic acid metabolism) in Thiohalocapsa marina.
